Flagellar assembly - Salicibibacter kimchii
KEGG pathway rue02040
Organism: Salicibibacter kimchii (Prokaryotes > Bacteria > Bacilli > Salicibibacter)
Genes are placed on KEGG's reference pathway by orthology. The organism may not use every step.
Only part of this genome's gene assignments is listed here.
Class: Cellular Processes > Cell motility

## Genes
  flgC (DT065_03280): flagellar basal-body rod protein FlgC [K02388]
  flgG (DT065_03230): flagellar hook protein FlgE [K02390]
  flgM (DT065_09970): negative regulator of flagellin synthesis FlgM [K02398]
  flhA (DT065_03180): flagellar biosynthesis protein FlhA [K02400]
  flhB (DT065_03185): flagellar biosynthesis protein FlhB [K02401]
  DT065_03270: flagellar basal body M-ring protein FliF [K02409]
  DT065_03265: flagellar motor switch protein FliG [K02410]
  fliH (DT065_03260): flagellar assembly protein FliH [K02411]
  DT065_03255: flagellar protein export ATPase FliI [K02412; EC 7.4.2.8]
  fliJ (DT065_03250): flagellar protein FliJ [K02413]
  DT065_03215: flagellar motor switch phosphatase FliY [K02417]
  fliP (DT065_03200): flagellar biosynthesis protein FliP [K02419]
  fliQ (DT065_03195): flagellar biosynthesis protein FliQ [K02420]
  fliS (DT065_09915): flagellar secretion chaperone FliS [K02422]
  rpoN (DT065_09695): RNA polymerase sigma-54 factor [K03092]
